# RNA polymerase - Microbacterium azadirachtae
KEGG pathway maza03020
Organism: Microbacterium azadirachtae (Prokaryotes > Bacteria > Actinomycetota > Microbacterium)
Derived from the reference map by orthology, which does not show that the pathway is active here.
Class: Genetic Information Processing > Transcription

## Genes
  NFX31_03780: DNA-directed RNA polymerase subunit beta [K03043; EC 2.7.7.6]
  rpoC (NFX31_03785): DNA-directed RNA polymerase subunit beta' [K03046; EC 2.7.7.6]
  NFX31_13730: DNA-directed RNA polymerase subunit alpha [K03040; EC 2.7.7.6]
  rpoZ (NFX31_08730): DNA-directed RNA polymerase subunit omega [K03060; EC 2.7.7.6]
